DNA damage response > homologous recombination repair (HR) > DNA resection MRE11-RAD50-NBS1 (MRN) complex > component RAD50
Oryza sativa ssp. japonica, MapMan bin assignment (PLAZA 5.0)

Identifier: 14.3.3.2
Parent bin: DNA damage response > homologous recombination repair (HR) > DNA resection MRE11-RAD50-NBS1 (MRN) complex

Genes assigned to this bin (1):
- LOC4329409 (DNA repair protein RAD50)
